L-tryptophan biosynthesis in Actinomyces howellii

Class: Amino-acid biosynthesis. Proteins placed by automatic annotation (unreviewed entries).

Sub-pathway: L-tryptophan from chorismate
Step 2 of 5: anthranilate phosphoribosyltransferase (EC 2.4.2.18). Genes: trpD_1 (NCTC11636_00178, A0A448HDS5)
  N-(5-phospho-beta-D-ribosyl)anthranilate + diphosphate = 5-phospho-alpha-D-ribose 1-diphosphate + anthranilate [RHEA:11768]
Step 4 of 5: indole-3-glycerol-phosphate synthase (EC 4.1.1.48). Genes: trpC (NCTC11636_00454, A0A448HEH7)
  1-(2-carboxyphenylamino)-1-deoxy-D-ribulose 5-phosphate + H(+) = (1S,2R)-1-C-(indol-3-yl)glycerol 3-phosphate + CO2 + H2O [RHEA:23476]
Step 5 of 5: tryptophan synthase (EC 4.2.1.20). Genes: trpA (NCTC11636_00176, A0A3S4R9C8), trpB_2 (NCTC11636_02314, A0A448HJG2)
  (1S,2R)-1-C-(indol-3-yl)glycerol 3-phosphate + L-serine = D-glyceraldehyde 3-phosphate + L-tryptophan + H2O [RHEA:10532]
Step 5 of 5: tryptophan synthase (EC 4.2.1.20); indole-3-glycerol-phosphate synthase (EC 4.1.1.48). Genes: trpB_1 (NCTC11636_00177, A0A448HDS6)
  (1S,2R)-1-C-(indol-3-yl)glycerol 3-phosphate + L-serine = D-glyceraldehyde 3-phosphate + L-tryptophan + H2O [RHEA:10532]
  1-(2-carboxyphenylamino)-1-deoxy-D-ribulose 5-phosphate + H(+) = (1S,2R)-1-C-(indol-3-yl)glycerol 3-phosphate + CO2 + H2O [RHEA:23476]
